L-lysine biosynthesis via DAP pathway in Holospora undulata HU1

Class: Amino-acid biosynthesis. Proteins placed by automatic annotation (unreviewed entries).

Sub-pathway: (S)-tetrahydrodipicolinate from L-aspartate
Step 1 of 4: aspartate kinase (EC 2.7.2.4). Genes: K737_300767 (A0A061JHG3)
  L-aspartate + ATP = 4-phospho-L-aspartate + ADP [RHEA:23776]
Step 3 of 4: 4-hydroxy-tetrahydrodipicolinate synthase (EC 4.3.3.7). Genes: K737_300339 (A0A061JGM1)
  L-aspartate 4-semialdehyde + pyruvate = (2S,4S)-4-hydroxy-2,3,4,5-tetrahydrodipicolinate + H2O + H(+) [RHEA:34171]

Sub-pathway: LL-2,6-diaminopimelate from (S)-tetrahydrodipicolinate (succinylase route)
Step 3 of 3: succinyl-diaminopimelate desuccinylase (EC 3.5.1.18). Genes: K737_300161 (A0A061JH09)
  N-succinyl-(2S,6S)-2,6-diaminopimelate + H2O = (2S,6S)-2,6-diaminopimelate + succinate [RHEA:22608]

Sub-pathway: DL-2,6-diaminopimelate from LL-2,6-diaminopimelate
Step 1 of 1: diaminopimelate epimerase (EC 5.1.1.7). Genes: K737_300723 (A0A061JII4)
  (2S,6S)-2,6-diaminopimelate = meso-2,6-diaminopimelate [RHEA:15393]
